Pathway: Taurine and hypotaurine metabolism - Mycolicibacterium aichiense
KEGG pathway maic00430
Organism: Mycolicibacterium aichiense (Prokaryotes > Bacteria > Actinomycetota > Mycolicibacterium)
Genes are placed on KEGG's reference pathway by orthology. The organism may not use every step.
Class: Metabolism > Metabolism of other amino acids

[Phosphate acetyltransferase-acetate kinase pathway, acetyl-CoA => acetate (module M00579, complete in this genome)]
1. Acetyl-CoA <=> Acetyl phosphate. Acetyl-CoA + Orthophosphate <=> CoA + Acetyl phosphate (R00230, EC 2.3.1.8). Catalysed by phosphate acetyltransferase: pta (MAIC_50180).
2. Acetyl phosphate <=> Acetate. ATP + Acetate <=> ADP + Acetyl phosphate (R00315, EC 2.7.2.1). Catalysed by acetate kinase: ackA (MAIC_50170).

[Further reactions]
L-Cysteate => Taurine. L-Cysteate <=> Taurine + CO2 (R01682, EC 4.1.1.15). Catalysed by glutamate decarboxylase: MAIC_11050.
2-Oxoglutarate + Taurine => L-Glutamate + Sulfoacetaldehyde. Taurine + 2-Oxoglutarate <=> Sulfoacetaldehyde + L-Glutamate (R01684, EC 2.6.1.55). Catalysed by taurine---2-oxoglutarate transaminase: MAIC_27870.
L-Glutamate => 2-Oxoglutarate. L-Glutamate + NAD+ + H2O <=> 2-Oxoglutarate + Ammonia + NADH + H+ (R00243, EC 1.4.1.2). Catalysed by glutamate dehydrogenase: gdh_2 (MAIC_36760).
L-Alanine <=> Pyruvate. L-Alanine + NAD+ + H2O <=> Pyruvate + Ammonia + NADH + H+ (R00396, EC 1.4.1.1). Catalysed by alanine dehydrogenase: ald (MAIC_19870).
3-Sulfino-L-alanine => Hypotaurine. 3-Sulfino-L-alanine <=> Hypotaurine + CO2 (R02466, EC 4.1.1.15). Catalysed by glutamate decarboxylase: MAIC_11050.

[Modules complete in this genome]
Phosphate acetyltransferase-acetate kinase pathway, acetyl-CoA => acetate (M00579)
